Sulfate assimilation in Papilio machaon

Class: Sulfur metabolism. Proteins placed by automatic annotation (unreviewed entries).

Member: sulfate adenylyltransferase (EC 2.7.7.4). Genes: RR48_03389 (A0A0N1PGA6)
  sulfate + ATP + H(+) = adenosine 5'-phosphosulfate + diphosphate [RHEA:18133]
